Pathway: DNA replication - Actinoalloteichus hoggarensis
KEGG pathway ahg03030
Organism: Actinoalloteichus hoggarensis (Prokaryotes > Bacteria > Actinomycetota > Actinoalloteichus)
Derived from the reference map by orthology, which does not show that the pathway is active here.
Class: Genetic Information Processing > Replication and repair

[Genes]
  polC1 (AHOG_17750): DNA polymerase III PolC-type [K02342; EC 2.7.7.7]
  AHOG_18255: DNA polymerase III subunit epsilon [K02342; EC 2.7.7.7]
  polC3 (AHOG_22865): DNA polymerase III PolC-type [K02342; EC 2.7.7.7]
  polC2 (AHOG_21825): DNA polymerase III PolC-type [K02342; EC 2.7.7.7]
  dnaE1 (AHOG_21170): DNA polymerase III subunit alpha [K02337; EC 2.7.7.7]
  dnaX1 (AHOG_00990): DNA polymerase III subunit tau [K02343; EC 2.7.7.7]
  dnaX2 (AHOG_01410): DNA polymerase III subunit tau [K02341; EC 2.7.7.7]
  AHOG_07775: hypothetical protein [K02340; EC 2.7.7.7]
  dnaN1 (AHOG_00010): DNA polymerase III subunit beta [K02338; EC 2.7.7.7]
  dnaN2 (AHOG_01220): DNA polymerase III subunit beta [K02338; EC 2.7.7.7]
  dnaB (AHOG_27705): Replicative DNA helicase [K02314; EC 5.6.2.3]
  dnaG (AHOG_22350): DNA primase [K02316; EC 2.7.7.101]
  ssb1 (AHOG_07350): Single-stranded DNA-binding protein [K03111]
  ssb2 (AHOG_27690): Single-stranded DNA-binding protein [K03111]
  rnhA (AHOG_19180): Ribonuclease HI [K03469; EC 3.1.26.4]
  pspA4 (AHOG_23200): Phosphoserine phosphatase 1 [K22316; EC 3.1.26.4, 3.1.3.73]
  rnhB (AHOG_08315): Ribonuclease HII [K03470; EC 3.1.26.4]
  polA1 (AHOG_09970): DNA polymerase I [K02335; EC 2.7.7.7]
  ligA (AHOG_23955): DNA ligase [K01972; EC 6.5.1.2]
